Pyridoxine 5'-phosphate biosynthesis in Polynucleobacter meluiroseus

Class: Cofactor biosynthesis. Proteins placed by automatic annotation (unreviewed entries).

Sub-pathway: pyridoxine 5'-phosphate from D-erythrose 4-phosphate
Step 3 of 5: phosphoserine transaminase (EC 2.6.1.52). Genes: serC (SAMN06295945_0471, A0A240DY77)
  O-phospho-L-serine + 2-oxoglutarate = 3-phosphooxypyruvate + L-glutamate [RHEA:14329]
  4-(phosphooxy)-L-threonine + 2-oxoglutarate = (R)-3-hydroxy-2-oxo-4-phosphooxybutanoate + L-glutamate [RHEA:16573]
Step 4 of 5: 4-hydroxythreonine-4-phosphate dehydrogenase (EC 1.1.1.262). Genes: pdxA (SAMN06295945_0204, A0A240E083)
  4-(phosphooxy)-L-threonine + NAD(+) = 3-amino-2-oxopropyl phosphate + CO2 + NADH [RHEA:32275]
Step 5 of 5: pyridoxine 5'-phosphate synthase (EC 2.6.99.2). Genes: pdxJ (SAMN06295945_0529, A0A240DZ18)
  3-amino-2-oxopropyl phosphate + 1-deoxy-D-xylulose 5-phosphate = pyridoxine 5'-phosphate + phosphate + 2 H2O + H(+) [RHEA:15265]
